Carbohydrate metabolism > nucleotide sugar biosynthesis > UDP-D-glucuronic acid biosynthesis
Panicum hallii, MapMan bin assignment (PLAZA 5.0)

Identifier: 3.13.3
Parent bin: Carbohydrate metabolism > nucleotide sugar biosynthesis
Child terms with annotated genes: Carbohydrate metabolism > nucleotide sugar biosynthesis > UDP-D-glucuronic acid biosynthesis > UDP-D-glucose 6-dehydrogenase (5); Carbohydrate metabolism > nucleotide sugar biosynthesis > UDP-D-glucuronic acid biosynthesis > myo-inositol oxidation pathway (MIOP) (3)

Carbohydrate metabolism > nucleotide sugar biosynthesis > UDP-D-glucuronic acid biosynthesis > UDP-D-glucose 6-dehydrogenase (5):
Pahal.6G116600, Pahal.9G081300, Pahal.9G557100, Pahal.2G007400, Pahal.9G169500

Carbohydrate metabolism > nucleotide sugar biosynthesis > UDP-D-glucuronic acid biosynthesis > myo-inositol oxidation pathway (MIOP) (3):
- Pahal.4G025100
- Pahal.4G111100
- Pahal.5G393500
